Organism: Pantoea vagans. Proteins placed by automatic annotation (unreviewed entries).

Other members. Genes: efp (LK04_16705, A0A0U3BYE2)

Pathway: polypeptide chain elongation (protein biosynthesis) in Pantoea vagans.
